# Non-homologous end-joining - Pseudarthrobacter sp. NIBRBAC000502771
KEGG pathway psni03450
Organism: Pseudarthrobacter sp. NIBRBAC000502771 (Prokaryotes > Bacteria > Actinomycetota > Pseudarthrobacter)
Genes are placed on KEGG's reference pathway by orthology. The organism may not use every step.
Class: Genetic Information Processing > Replication and repair

Genes:
NIBR502771_03080: Ku protein [K10979]
NIBR502771_03085: ATP-dependent DNA ligase [K01971; EC 6.5.1.1]
